Coenzyme A biosynthesis in Oricola thermophila

Class: Cofactor biosynthesis. Proteins placed by automatic annotation (unreviewed entries).

Sub-pathway: CoA from (R)-pantothenate
Step 1 of 5: pantothenate kinase (EC 2.7.1.33). Genes: coaA (HTY61_15815, A0A6N1VFY4)
  (R)-pantothenate + ATP = (R)-4'-phosphopantothenate + ADP + H(+) [RHEA:16373]
Step 3 of 5: phosphopantothenoylcysteine decarboxylase (EC 4.1.1.36); phosphopantothenate--cysteine ligase (CTP) (EC 6.3.2.5). Genes: coaBC (HTY61_15460, A0A6N1VIW0)
  N-[(R)-4-phosphopantothenoyl]-L-cysteine + H(+) = (R)-4'-phosphopantetheine + CO2 [RHEA:16793]
  (R)-4'-phosphopantothenate + L-cysteine + CTP = N-[(R)-4-phosphopantothenoyl]-L-cysteine + CMP + diphosphate + H(+) [RHEA:19397]
Step 4 of 5: pantetheine-phosphate adenylyltransferase (EC 2.7.7.3). Genes: coaD (HTY61_06870, A0A6N1VB47)
  (R)-4'-phosphopantetheine + ATP + H(+) = 3'-dephospho-CoA + diphosphate [RHEA:19801]
Step 5 of 5: dephospho-CoA kinase (EC 2.7.1.24). Genes: coaE (HTY61_15910, A0A6N1VKU8)
  3'-dephospho-CoA + ATP = ADP + CoA + H(+) [RHEA:18245]
